geranyl diphosphate biosynthesis

Organism: Fragaria vesca subsp. Vesca
Source: Fvesca_vescaCyc enzyme list, placed on PMN pathways by enzyme name (computationally predicted pathway/genome database)

Steps:
1. prenyl diphosphate + 3-methylbut-3-en-1-yl diphosphate => geranyl diphosphate + diphosphate (EC 2.5.1.1; GPPSYN-RXN)
   enzyme: geranyl diphosphate synthase, encoded by FvH4_3g00240, FvH4_3g05080, FvH4_6g06340

Genes (3): FvH4_3g00240, FvH4_3g05080, FvH4_6g06340

Identifier: PWY-5122
Synonyms: GPP biosynthesis
Pathway class: All-trans Polyprenyl Diphosphate Biosynthesis
Linked pathways: 3-methylbut-3-en-1-yl diphosphate -> methylerythritol phosphate pathway I
Evidence in the reference record: experimental

Summary (from the reference record of this pathway):
General Information: geranyl diphosphate (geranyl pyrophosphate, GPP) is the universal precursor of several classes of compounds, including the monoterpenes, a diverse group of compounds crucial for numerous biological roles. In plants monoterpenes are involved in defence against herbivores and pathogens, allelopathic interactions and pollination. Monoterpenes are also amongst the most important constituents of flavorings and fragrances for human consumption and can serve as therapeutic agents in human medicine (for review see [PMID 11069698]). GPP is produced by geranyl pyrophosphate synthases which catalyze the condensation of 3-methylbut-3-en-1-yl diphosphate (isopentenyl pyrophosphate, IPP) with prenyl diphosphate (dimethylallyl pyrophosphate, DMAPP) following a head-to-tail mechanism. In plants GPP is synthesized in plastids; IPP and DMAPP originate from the methylerythritol phosphate pathway I.
